A KEGG organism pathway
Organism: Dyella kyungheensis (Prokaryotes > Bacteria > other Gammaproteobacteria > Dyella)
Projected from a reference pathway through KEGG orthologs, so not all of it need apply to this organism.
Only part of this genome's gene assignments is listed here.

Reaction sequence 1 (genes listed for only part of it)
Step 1: Tetrahydrofolate <=> 5,10-Methylenetetrahydrofolate. 5,10-Methylenetetrahydrofolate + Glycine + H2O <=> Tetrahydrofolate + L-Serine (R00945, EC 2.1.2.1). Catalysed by glycine hydroxymethyltransferase: glyA (ACN9MB_04730).
Step 2: 5,10-Methylenetetrahydrofolate <=> 5,10-Methenyltetrahydrofolate. 5,10-Methylenetetrahydrofolate + NADP+ <=> 5,10-Methenyltetrahydrofolate + NADPH (R01220, EC 1.5.1.5). Catalysed by methylenetetrahydrofolate dehydrogenase (NADP+) / methenyltetrahydrofolate cyclohydrolase: folD (ACN9MB_11770).
Step 3: 5,10-Methenyltetrahydrofolate <=> 10-Formyltetrahydrofolate. 5,10-Methenyltetrahydrofolate + H2O <=> 10-Formyltetrahydrofolate + H+ (R01655, EC 3.5.4.9). Catalysed by methylenetetrahydrofolate dehydrogenase (NADP+) / methenyltetrahydrofolate cyclohydrolase: folD.
Step 4: 10-Formyltetrahydrofolate <=> Tetrahydrofolate. Reaction R00943.

Reaction sequence 2 (genes listed for only part of it)
Step 1: L-Methionine => S-Adenosyl-L-methionine. Orthophosphate + Diphosphate + S-Adenosyl-L-methionine <=> ATP + L-Methionine + H2O (R00177, EC 2.5.1.6). Catalysed by S-adenosylmethionine synthetase: metK (ACN9MB_18845).
Step 2: S-Adenosyl-L-methionine => S-Adenosyl-L-homocysteine. Reaction R04858.
Step 3: S-Adenosyl-L-homocysteine => L-Homocysteine. S-Adenosyl-L-homocysteine + H2O <=> Adenosine + L-Homocysteine (R00192, EC 3.13.2.1). Catalysed by adenosylhomocysteinase: ahcY (ACN9MB_18940).
Step 4: L-Serine + L-Homocysteine => L-Cystathionine. Reaction R01290.

Further reactions
- 5-Methyltetrahydrofolate <=> Tetrahydrofolate. 5-Methyltetrahydrofolate + L-Homocysteine <=> Tetrahydrofolate + L-Methionine (R00946, EC 2.1.1.13). Catalysed by 5-methyltetrahydrofolate--homocysteine methyltransferase: metH (ACN9MB_07050).
- Tetrahydrofolate <=> 5,10-Methylenetetrahydrofolate. [Protein]-S8-aminomethyldihydrolipoyllysine + Tetrahydrofolate <=> Dihydrolipoylprotein + 5,10-Methylenetetrahydrofolate + Ammonia (R04125, EC 2.1.2.10). Catalysed by glycine cleavage system T protein (aminomethyltransferase): gcvT (ACN9MB_04320).
- 5,10-Methylenetetrahydrofolate => 5-Methyltetrahydrofolate. 5-Methyltetrahydrofolate + NAD+ <=> 5,10-Methylenetetrahydrofolate + NADH + H+ (R07168, EC 1.5.1.54). Catalysed by methylenetetrahydrofolate reductase (NADH): metF (ACN9MB_18995).
- 5,10-Methenyltetrahydrofolate => Folinic acid. Folinic acid <=> 5,10-Methenyltetrahydrofolate + H2O (R02300, EC 2.1.2.10). Catalysed by glycine cleavage system T protein (aminomethyltransferase): gcvT.
- 5,10-Methenyltetrahydrofolate => Tetrahydrofolate. 5'-Phosphoribosylglycinamide + 5,10-Methenyltetrahydrofolate + H2O <=> 5'-Phosphoribosyl-N-formylglycinamide + Tetrahydrofolate (R04326, EC 2.1.2.2). Catalysed by phosphoribosylglycinamide formyltransferase 1: purN (ACN9MB_17435).
- 10-Formyltetrahydrofolate => Tetrahydrofolate. 10-Formyltetrahydrofolate + H2O <=> Formate + Tetrahydrofolate (R00944, EC 3.5.1.10). Catalysed by formyltetrahydrofolate deformylase: purU (ACN9MB_06400).
- 10-Formyltetrahydrofolate <=> Tetrahydrofolate. 10-Formyltetrahydrofolate + 5'-Phosphoribosylglycinamide <=> Tetrahydrofolate + 5'-Phosphoribosyl-N-formylglycinamide (R04325, EC 2.1.2.2). Catalysed by phosphoribosylglycinamide formyltransferase 1: purN.
- 10-Formyltetrahydrofolate <=> Tetrahydrofolate. 10-Formyltetrahydrofolate + 1-(5'-Phosphoribosyl)-5-amino-4-imidazolecarboxamide <=> Tetrahydrofolate + 1-(5'-Phosphoribosyl)-5-formamido-4-imidazolecarboxamide (R04560, EC 2.1.2.3). Catalysed by phosphoribosylaminoimidazolecarboxamide formyltransferase / IMP cyclohydrolase: purH (ACN9MB_02890).

Other genes on the map
- lpdA (ACN9MB_08015): dihydrolipoyl dehydrogenase [K00382; EC 1.8.1.4]
- lpdA (ACN9MB_19705): dihydrolipoyl dehydrogenase [K00382; EC 1.8.1.4]
- gcvH (ACN9MB_04325): glycine cleavage system H protein [K02437]

The pathway described above: One carbon pool by folate - Dyella kyungheensis
KEGG pathway dky00670
Class: Metabolism > Metabolism of cofactors and vitamins
